KDO(2)-lipid A biosynthesis in Paenacidovorax caeni

Class: Glycolipid biosynthesis. Proteins placed by automatic annotation (unreviewed entries).

Other members. Genes: acpP (SAMN04489707_102237, A0A1I7J507)
